Root gravitropism

Organism: Ipomoea triloba
Source: Plant Reactome R-ITR-9928372; GO: gravitropism (GO:0009630)

Inferred computationally, by protein orthology, from the curated rice pathway; names of forms and residue numbers follow that pathway's proteins.

Parent pathway: Gravitropism under normal or artificial gravity environments
Sub-pathways:
- Starch biosynthesis
- Gravity sensing and statolith sedimentation
- Polar auxin transport
- Root angle formation: elongation and curvature response

Participating genes (sub-pathways included) (68): LOC115995746, LOC115996548, LOC115996785, LOC115997316, LOC115997319, LOC115997412, LOC115998941, LOC115999010, LOC115999029, LOC115999650, LOC116000134, LOC116000520, LOC116003040, LOC116004826, LOC116005344, LOC116005899, LOC116006016, LOC116006678, LOC116006957, LOC116009158, LOC116009644, LOC116010377, LOC116010510, LOC116012556, LOC116013436, LOC116013611, LOC116014210, LOC116014678, LOC116014762, LOC116014992, LOC116016545, LOC116016687, LOC116016844, LOC116017866, LOC116019846, LOC116019851, LOC116020738, LOC116021268, LOC116022148, LOC116022407, LOC116023769, LOC116024695, LOC116025278, LOC116025473, LOC116026169, LOC116027359, LOC116027497, LOC116027735, LOC116028146, LOC116029462, LOC116029626, LOC116029962, LOC116030454, LOC116031893, LOC116032187, LOC116032534, LOC116032846, itb01g23700, itb03g01210, itb03g28970, itb04g05620, itb09g12920, itb09g17690, itb11g06850, itb12g17530, itb12g26840, itb13g23180, itb15g03820
Oryza sativa Japonica Group genes: CPK13, CPK5, RBOHE, RBOHF